MapMan bin: Amino acid metabolism > biosynthesis > aspartate family > aspartate-derived amino acids > isoleucine > acetolactate synthase complex > catalytic subunit
Species: Carpinus fangiana
Database: MapMan bin assignment (PLAZA 5.0)
Identifier: 4.1.2.2.8.3.1
Parent bin: Amino acid metabolism > biosynthesis > aspartate family > aspartate-derived amino acids > isoleucine > acetolactate synthase complex

Genes assigned to this bin (3):
- Cfa010011
- Cfa026079
- Cfa018790
